A KEGG organism pathway
Organism: Actinocatenispora thailandica (Prokaryotes > Bacteria > Actinomycetota > Actinocatenispora)
Derived from the reference map by orthology, which does not show that the pathway is active here.

## Reaction sequence 1
1. L-Aspartate => 4-Phospho-L-aspartate. ATP + L-Aspartate <=> ADP + 4-Phospho-L-aspartate (R00480, EC 2.7.2.4). Catalysed by aspartate kinase: lysC (Athai_57940).
2. 4-Phospho-L-aspartate => L-Aspartate 4-semialdehyde. L-Aspartate 4-semialdehyde + Orthophosphate + NADP+ <=> 4-Phospho-L-aspartate + NADPH + H+ (R02291, EC 1.2.1.11). Catalysed by aspartate-semialdehyde dehydrogenase: asd_2 (Athai_57950), asd_1 (Athai_23940).
3. L-Aspartate 4-semialdehyde <=> L-Homoserine. L-Homoserine + NAD+ <=> L-Aspartate 4-semialdehyde + NADH + H+ (R01773, EC 1.1.1.3). Catalysed by homoserine dehydrogenase: thrA (Athai_36000). Alternatively: L-Homoserine + NADP+ <=> L-Aspartate 4-semialdehyde + NADPH + H+ (R01775, EC 1.1.1.3). Catalysed by homoserine dehydrogenase: thrA.
4. L-Homoserine => O-Phospho-L-homoserine. ATP + L-Homoserine <=> ADP + O-Phospho-L-homoserine (R01771, EC 2.7.1.39). Catalysed by homoserine kinase: thrB (Athai_35890).
5. O-Phospho-L-homoserine => L-Threonine. O-Phospho-L-homoserine + H2O <=> L-Threonine + Orthophosphate (R01466, EC 4.2.3.1). Catalysed by threonine synthase: Athai_35990, Athai_02890.

## Reaction sequence 2
1. L-Aspartate => 4-Phospho-L-aspartate. Reaction R00480 (lysC), as in step 1 of reaction sequence 1.
2. 4-Phospho-L-aspartate => L-Aspartate 4-semialdehyde. Reaction R02291 (asd_2, asd_1), as in step 2 of reaction sequence 1.
3. L-Aspartate 4-semialdehyde => L-2,4-Diaminobutanoate. L-Glutamate + L-Aspartate 4-semialdehyde <=> 2-Oxoglutarate + L-2,4-Diaminobutanoate (R06977, EC 2.6.1.76). Catalysed by diaminobutyrate-2-oxoglutarate transaminase: ectB (Athai_19320).
4. L-2,4-Diaminobutanoate => N(gamma)-Acetyldiaminobutyrate. L-2,4-Diaminobutanoate + Acetyl-CoA <=> N(gamma)-Acetyldiaminobutyrate + CoA (R06978, EC 2.3.1.178). Catalysed by L-2,4-diaminobutyric acid acetyltransferase: ectA (Athai_19310).
5. N(gamma)-Acetyldiaminobutyrate => Ectoine. N(gamma)-Acetyldiaminobutyrate <=> H2O + Ectoine (R06979, EC 4.2.1.108). Catalysed by L-ectoine synthase: ectC (Athai_19330).

## Reaction sequence 3
1. Glycine + Lipoylprotein <=> [Protein]-S8-aminomethyldihydrolipoyllysine + CO2 (R03425, EC 1.4.4.2). Catalysed by glycine cleavage system P protein (glycine dehydrogenase): Athai_28380.
2. [Protein]-S8-aminomethyldihydrolipoyllysine + Tetrahydrofolate <=> Dihydrolipoylprotein + 5,10-Methylenetetrahydrofolate + Ammonia (R04125, EC 2.1.2.10). Catalysed by glycine cleavage system T protein (aminomethyltransferase): gcvT (Athai_37430).
3. Dihydrolipoylprotein => Lipoylprotein. Dihydrolipoylprotein + NAD+ <=> Lipoylprotein + NADH + H+ (R03815, EC 1.8.1.4). Catalysed by dihydrolipoyl dehydrogenase: pdhD_2 (Athai_37460), pdhD_3 (Athai_57390).
4. From the substrate of step 2: Glycine + Tetrahydrofolate => Ammonia + 5,10-Methylenetetrahydrofolate. Glycine + Tetrahydrofolate + NAD+ <=> 5,10-Methylenetetrahydrofolate + Ammonia + CO2 + NADH + H+ (R01221, EC 1.4.1.27). Catalysed by glycine cleavage system P protein (glycine dehydrogenase): Athai_28380; dihydrolipoyl dehydrogenase: pdhD_2, pdhD_3; glycine cleavage system T protein (aminomethyltransferase): gcvT; glycine cleavage system H protein: gcvH (Athai_28330).

## Reaction sequence 4
1. L-Serine + L-Homocysteine => L-Cystathionine. L-Serine + L-Homocysteine <=> L-Cystathionine + H2O (R01290, EC 4.2.1.22). Catalysed by cystathionine beta-synthase: Athai_05410.
2. L-Cystathionine <=> L-Cysteine. L-Cystathionine + H2O <=> L-Cysteine + Ammonia + 2-Oxobutanoate (R01001, EC 4.4.1.1). Catalysed by cystathionine gamma-lyase: cysA (Athai_22330).

## Reaction sequence 5 (genes listed for only part of it)
1. 3-Phospho-D-glycerate <=> 3-Phosphonooxypyruvate. 3-Phospho-D-glycerate + NAD+ <=> 3-Phosphonooxypyruvate + NADH + H+ (R01513, EC 1.1.1.95). Catalysed by D-3-phosphoglycerate dehydrogenase / 2-oxoglutarate reductase: serA (Athai_32980), Athai_64310.
2. 3-Phosphonooxypyruvate <=> O-Phospho-L-serine. O-Phospho-L-serine + 2-Oxoglutarate <=> 3-Phosphonooxypyruvate + L-Glutamate (R04173, EC 2.6.1.52). Catalysed by phosphoserine aminotransferase: serC (Athai_03590).
3. O-Phospho-L-serine => L-Serine. Reaction R00582. No gene is listed for this step.

## Further reactions
  Glycine <=> L-Serine. 5,10-Methylenetetrahydrofolate + Glycine + H2O <=> Tetrahydrofolate + L-Serine (R00945, EC 2.1.2.1). Catalysed by glycine hydroxymethyltransferase: glyA_1 (Athai_07270), glyA_2 (Athai_26590).
  L-Serine => Pyruvate. L-Serine <=> Pyruvate + Ammonia (R00220, EC 4.3.1.17, 4.3.1.19). Catalysed by L-serine dehydratase: sdaA (Athai_03720); threonine dehydratase: Athai_19850, Athai_20890.
  L-2,4-Diaminobutanoate => 1,3-Diaminopropane. L-2,4-Diaminobutanoate <=> 1,3-Diaminopropane + CO2 (R07650, EC 4.1.1.86). Catalysed by L-2,4-diaminobutyrate decarboxylase: Athai_02030.
  Ectoine => 5-Hydroxyectoine. Ectoine + 2-Oxoglutarate + Oxygen <=> 5-Hydroxyectoine + Succinate + CO2 (R08050, EC 1.14.11.55). Catalysed by ectoine hydroxylase: ectD (Athai_19340).
  Glycine <=> L-2-Amino-3-oxobutanoic acid. Acetyl-CoA + Glycine <=> CoA + L-2-Amino-3-oxobutanoic acid (R00371, EC 2.3.1.29). Catalysed by glycine C-acetyltransferase: kbl (Athai_41710).
  L-Threonine => 2-Oxobutanoate. L-Threonine <=> 2-Oxobutanoate + Ammonia (R00996, EC 4.3.1.19). Catalysed by threonine dehydratase: Athai_19850, Athai_20890.
  L-Threonine => L-2-Amino-3-oxobutanoic acid. L-Threonine + NAD+ <=> L-2-Amino-3-oxobutanoic acid + NADH + H+ (R01465, EC 1.1.1.103). Catalysed by threonine 3-dehydrogenase: tdh (Athai_41700).
  L-Serine => L-Cysteine. L-Serine + Hydrogen sulfide <=> L-Cysteine + H2O (R00891, EC 4.2.1.22). Catalysed by cystathionine beta-synthase: Athai_05410.
  L-Serine => Phosphatidylserine. CDP-diacylglycerol + L-Serine <=> CMP + Phosphatidylserine (R01800, EC 2.7.8.8). Catalysed by CDP-diacylglycerol---serine O-phosphatidyltransferase: Athai_52680.
  L-Serine => L-Tryptophan. L-Serine + Indoleglycerol phosphate <=> L-Tryptophan + D-Glyceraldehyde 3-phosphate + H2O (R02722, EC 4.2.1.20). Catalysed by tryptophan synthase alpha chain: trpA (Athai_24970); tryptophan synthase beta chain: trpB (Athai_24960).
  D-Glycerate => 2-Phospho-D-glycerate. D-Glycerate + ATP <=> 2-Phospho-D-glycerate + ADP (R08572, EC 2.7.1.165). Catalysed by glycerate 2-kinase: Athai_42240.
  2-Phospho-D-glycerate <=> 3-Phospho-D-glycerate (R01518, EC 5.4.2.11). Catalysed by 2,3-bisphosphoglycerate-dependent phosphoglycerate mutase: gpmA (Athai_56490); 2,3-bisphosphoglycerate-dependent phosphoglycerate mutase: Athai_38700, Athai_65290, Athai_65900.

Name of this pathway: Glycine, serine and threonine metabolism - Actinocatenispora thailandica
KEGG pathway atl00260
Class: Metabolism > Amino acid metabolism

## Modules complete in this genome
  Ectoine biosynthesis, aspartate => ectoine (M00033)
  Cysteine biosynthesis, homocysteine + serine => cysteine (M00338)
  Threonine biosynthesis, aspartate => homoserine => threonine (M00018)
  Glycine cleavage system (M00621)
